One subsystem of EMBL GEMs Halodesulfovibrio aestuarii DSM 10141, a genome-scale metabolic model of Halodesulfovibrio aestuarii DSM 10141: 110 reactions and 38 genes.
The model file names no subsystems; reactions are grouped by the subsystem or pathway that their identifiers have in BiGG, VMH, KEGG or MetaCyc, so a group may be only a fragment of its pathway.

1. 3-oxoacyl-[acyl-carrier-protein] reductase (n-C4:0), EC 1.1.1.100
   Acetoacetyl-ACP + H+ + NADPH <-> (3R)-3-Hydroxyacyl-[acyl-carrier protein] + NADP+  (cytosol)
   Genes: WP_020001267.1 or WP_034604079.1

2. 3-hydroxyacyl-[acyl-carrier-protein] dehydratase (n-C4:0), EC 4.2.1.58
   (3R)-3-Hydroxyacyl-[acyl-carrier protein] -> But-2-enoyl-[acyl-carrier protein] + H2O  (cytosol)
   Genes: WP_019999821.1

3. Enoyl-[acyl-carrier-protein] reductase (NADH) (n-C4:0), EC 2.3.1.-
   But-2-enoyl-[acyl-carrier protein] + H+ + NADH -> Butyryl-ACP (n-C4:0ACP) + NAD+  (cytosol)
   Genes: WP_019999733.1

4. 3-oxoacyl-[acyl-carrier-protein] synthase (n-C6:0), EC 2.3.1.86
   Butyryl-ACP (n-C4:0ACP) + H+ + Malonyl-[acyl-carrier protein] -> 3-Oxohexanoyl-[acyl-carrier protein] + Acyl carrier protein + CO2  (cytosol)
   Genes: WP_020001268.1 or WP_027360939.1 or WP_027360949.1 or WP_027360951.1 or WP_027361211.1 or WP_027361774.1 or WP_051176879.1

5. 3-oxoacyl-[acyl-carrier-protein] reductase (n-C6:0), EC 2.3.1.86
   3-Oxohexanoyl-[acyl-carrier protein] + H+ + NADPH <-> (R)-3-Hydroxyhexanoyl-[acyl-carrier protein] + NADP+  (cytosol)
   Genes: WP_020001267.1 or WP_034604079.1

6. 3-hydroxyacyl-[acyl-carrier-protein] dehydratase (n-C6:0), EC 4.2.1.59
   (R)-3-Hydroxyhexanoyl-[acyl-carrier protein] -> H2O + Trans-Hex-2-enoyl-[acyl-carrier protein]  (cytosol)
   Genes: WP_019999821.1

7. Enoyl-[acyl-carrier-protein] reductase (NADH) (n-C6:0), EC 2.3.1.-
   H+ + NADH + Trans-Hex-2-enoyl-[acyl-carrier protein] -> Hexanoyl-ACP (n-C6:0ACP) + NAD+  (cytosol)
   Genes: WP_019999733.1

8. 3-oxoacyl-[acyl-carrier-protein] synthase (n-C8:0), EC 2.3.1.86
   H+ + Hexanoyl-ACP (n-C6:0ACP) + Malonyl-[acyl-carrier protein] -> 3-Oxooctanoyl-[acyl-carrier protein] + Acyl carrier protein + CO2  (cytosol)
   Genes: WP_020001268.1 or WP_027360939.1 or WP_027360949.1 or WP_027360951.1 or WP_027361211.1 or WP_027361774.1 or WP_051176879.1

9. 3-oxoacyl-[acyl-carrier-protein] reductase (n-C8:0), EC 2.3.1.86
   3-Oxooctanoyl-[acyl-carrier protein] + H+ + NADPH <-> (R)-3-Hydroxyoctanoyl-[acyl-carrier protein] + NADP+  (cytosol)
   Genes: WP_020001267.1 or WP_034604079.1

10. 3-hydroxyacyl-[acyl-carrier-protein] dehydratase (n-C8:0), EC 4.2.1.59
   (R)-3-Hydroxyoctanoyl-[acyl-carrier protein] -> H2O + Trans-Oct-2-enoyl-[acyl-carrier protein]  (cytosol)
   Genes: WP_019999821.1

11. Enoyl-[acyl-carrier-protein] reductase (NADH) (n-C8:0), EC 2.3.1.-
   H+ + NADH + Trans-Oct-2-enoyl-[acyl-carrier protein] -> NAD+ + Octanoyl-ACP (n-C8:0ACP)  (cytosol)
   Genes: WP_019999733.1

12. 3-oxoacyl-[acyl-carrier-protein] synthase (n-C10:0), EC 2.3.1.86
   H+ + Malonyl-[acyl-carrier protein] + Octanoyl-ACP (n-C8:0ACP) -> 3-Oxodecanoyl-[acyl-carrier protein] + Acyl carrier protein + CO2  (cytosol)
   Genes: WP_020001268.1 or WP_027360939.1 or WP_027360949.1 or WP_027360951.1 or WP_027361211.1 or WP_027361774.1 or WP_051176879.1

13. 3-oxoacyl-[acyl-carrier-protein] reductase (n-C10:0), EC 2.3.1.86
   3-Oxodecanoyl-[acyl-carrier protein] + H+ + NADPH <-> (R)-3-Hydroxydecanoyl-[acyl-carrier protein] + NADP+  (cytosol)
   Genes: WP_020001267.1 or WP_034604079.1

14. 3-hydroxyacyl-[acyl-carrier-protein] dehydratase (n-C10:0), EC 4.2.1.59
   (R)-3-Hydroxydecanoyl-[acyl-carrier protein] -> H2O + Trans-Dec-2-enoyl-[acyl-carrier protein]  (cytosol)
   Genes: WP_019999821.1

15. Enoyl-[acyl-carrier-protein] reductase (NADH) (n-C10:0), EC 2.3.1.-
   H+ + NADH + Trans-Dec-2-enoyl-[acyl-carrier protein] -> Decanoyl-ACP (n-C10:0ACP) + NAD+  (cytosol)
   Genes: WP_019999733.1

16. 3-oxoacyl-[acyl-carrier-protein] synthase (n-C12:0), EC 2.3.1.86
   Decanoyl-ACP (n-C10:0ACP) + H+ + Malonyl-[acyl-carrier protein] -> 3-Oxododecanoyl-[acyl-carrier protein] + Acyl carrier protein + CO2  (cytosol)
   Genes: WP_020001268.1 or WP_027360939.1 or WP_027360949.1 or WP_027360951.1 or WP_027361211.1 or WP_027361774.1 or WP_051176879.1

17. 3-oxoacyl-[acyl-carrier-protein] reductase (n-C12:0), EC 2.3.1.86
   3-Oxododecanoyl-[acyl-carrier protein] + H+ + NADPH <-> (R)-3-Hydroxydodecanoyl-[acyl-carrier protein] + NADP+  (cytosol)
   Genes: WP_020001267.1 or WP_034604079.1

18. 3-hydroxyacyl-[acyl-carrier-protein] dehydratase (n-C12:0), EC 4.2.1.59
   (R)-3-Hydroxydodecanoyl-[acyl-carrier protein] -> H2O + Trans-Dodec-2-enoyl-[acyl-carrier protein]  (cytosol)
   Genes: WP_019999821.1

19. Enoyl-[acyl-carrier-protein] reductase (NADH) (n-C12:0), EC 2.3.1.-
   H+ + NADH + Trans-Dodec-2-enoyl-[acyl-carrier protein] -> Dodecanoyl-ACP (n-C12:0ACP) + NAD+  (cytosol)
   Genes: WP_019999733.1

20. 3-oxoacyl-[acyl-carrier-protein] synthase (n-C14:0), EC 2.3.1.86
   Dodecanoyl-ACP (n-C12:0ACP) + H+ + Malonyl-[acyl-carrier protein] -> 3-Oxotetradecanoyl-[acyl-carrier protein] + Acyl carrier protein + CO2  (cytosol)
   Genes: WP_020001268.1 or WP_027360939.1 or WP_027360949.1 or WP_027360951.1 or WP_027361211.1 or WP_027361774.1 or WP_051176879.1

21. 3-oxoacyl-[acyl-carrier-protein] reductase (n-C14:0), EC 2.3.1.86
   3-Oxotetradecanoyl-[acyl-carrier protein] + H+ + NADPH <-> (R)-3-Hydroxytetradecanoyl-[acyl-carrier protein] + NADP+  (cytosol)
   Genes: WP_020001267.1 or WP_034604079.1

22. 3-hydroxyacyl-[acyl-carrier-protein] dehydratase (n-C14:0), EC 4.2.1.59
   (R)-3-Hydroxytetradecanoyl-[acyl-carrier protein] -> H2O + Trans-Tetradec-2-enoyl-[acyl-carrier protein]  (cytosol)
   Genes: WP_019999821.1

23. Enoyl-[acyl-carrier-protein] reductase (NADH) (n-C14:0), EC 2.3.1.-
   H+ + NADH + Trans-Tetradec-2-enoyl-[acyl-carrier protein] -> Myristoyl-ACP (n-C14:0ACP) + NAD+  (cytosol)
   Genes: WP_019999733.1

24. 3-oxoacyl-[acyl-carrier-protein] synthase (n-C16:0), EC 2.3.1.86
   H+ + Malonyl-[acyl-carrier protein] + Myristoyl-ACP (n-C14:0ACP) -> 3-Oxohexadecanoyl-[acyl-carrier protein] + Acyl carrier protein + CO2  (cytosol)
   Genes: WP_020001268.1 or WP_027360939.1 or WP_027360949.1 or WP_027360951.1 or WP_027361211.1 or WP_027361774.1 or WP_051176879.1

25. 3-oxoacyl-[acyl-carrier-protein] reductase (n-C16:0), EC 2.3.1.86
   3-Oxohexadecanoyl-[acyl-carrier protein] + H+ + NADPH <-> R-3-hydroxypalmitoyl-[acyl-carrier protein] + NADP+  (cytosol)
   Genes: WP_020001267.1 or WP_034604079.1

26. 3-hydroxyacyl-[acyl-carrier-protein] dehydratase (n-C16:0), EC 4.2.1.59
   R-3-hydroxypalmitoyl-[acyl-carrier protein] -> H2O + Trans-Hexadec-2-enoyl-[acyl-carrier protein]  (cytosol)
   Genes: WP_019999821.1

27. Enoyl-[acyl-carrier-protein] reductase (NADH) (n-C16:0), EC 1.3.1.9
   H+ + NADH + Trans-Hexadec-2-enoyl-[acyl-carrier protein] -> NAD+ + Palmitoyl-ACP (n-C16:0ACP)  (cytosol)
   Genes: WP_019999733.1

28. 3-oxoacyl-[acyl-carrier-protein] synthase (n-C18:0), EC 2.3.1.41
   H+ + Malonyl-[acyl-carrier protein] + Palmitoyl-ACP (n-C16:0ACP) -> 3-Oxooctadecanoyl-[acyl-carrier protein] + Acyl carrier protein + CO2  (cytosol)
   Genes: WP_020001268.1 or WP_027360939.1 or WP_027360949.1 or WP_027360951.1 or WP_027361211.1 or WP_027361774.1

29. 3-oxoacyl-[acyl-carrier-protein] reductase (n-C18:0), EC 1.1.1.100
   3-Oxooctadecanoyl-[acyl-carrier protein] + H+ + NADPH <-> (R)-3-Hydroxyoctadecanoyl-[acyl-carrier protein] + NADP+  (cytosol)
   Genes: WP_020001267.1 or WP_034604079.1

30. 3-hydroxyacyl-[acyl-carrier-protein] dehydratase (n-C18:0), EC 4.2.1.61
   (R)-3-Hydroxyoctadecanoyl-[acyl-carrier protein] -> H2O + Trans-octadec-2-enoyl-[acyl-carrier protein]  (cytosol)
   Genes: WP_019999821.1

31. Enoyl-[acyl-carrier-protein] reductase (NADH) (n-C18:0), EC 1.3.1.9
   H+ + NADH + Trans-octadec-2-enoyl-[acyl-carrier protein] -> NAD+ + Octadecanoyl-ACP (n-C18:0ACP)  (cytosol)
   Genes: WP_019999733.1

32. Enoyl-[acyl-carrier-protein] reductase (NADPH) (n-C18:0), EC 1.3.1.10
   H+ + NADPH + Trans-octadec-2-enoyl-[acyl-carrier protein] -> NADP+ + Octadecanoyl-ACP (n-C18:0ACP)  (cytosol)
   Genes: WP_019999733.1

33. Acyl-[acyl-carrier-protein] synthetase (n-C14:0), EC 6.2.1.20
   Acyl carrier protein + ATP + Tetradecanoate (n-C14:0) -> AMP + Myristoyl-ACP (n-C14:0ACP) + Diphosphate  (cytosol)

34. Acyl-[acyl-carrier-protein] synthetase  (n-C14:1), EC 6.2.1.20
   Acyl carrier protein + ATP + Tetradecenoate (n-C14:1) -> AMP + Diphosphate + Cis-tetradec-7-enoyl-[acyl-carrier protein] (n-C14:1)  (cytosol)

35. 3-oxoacyl-[acyl-carrier-protein] synthase (n-C16:1), EC 2.3.1.41
   H+ + Malonyl-[acyl-carrier protein] + Cis-tetradec-7-enoyl-[acyl-carrier protein] (n-C14:1) -> 3-oxo-cis-palm-9-eoyl-[acyl-carrier protein] + Acyl carrier protein + CO2  (cytosol)
   Genes: WP_020001268.1 or WP_027360939.1 or WP_027360951.1 or WP_027361211.1 or WP_027361774.1

36. 3-oxoacyl-[acyl-carrier-protein] reductase (n-C16:1), EC 1.1.1.100
   3-oxo-cis-palm-9-eoyl-[acyl-carrier protein] + H+ + NADPH -> (R)-3-hydroxy-cis-palm-9-eoyl-[acyl-carrier protein] + NADP+  (cytosol)
   Genes: WP_020001267.1 or WP_034604079.1

37. 3-hydroxyacyl-[acyl-carrier-protein] dehydratase (n-C16:1), EC 4.2.1.61
   (R)-3-hydroxy-cis-palm-9-eoyl-[acyl-carrier protein] -> H2O + Trans-3-cis-9-palmitoleoyl-[acyl-carrier protein]  (cytosol)
   Genes: WP_019999821.1

38. Enoyl-[acyl-carrier-protein] reductase (NADH) (n-C16:1), EC 1.3.1.9
   H+ + NADH + Trans-3-cis-9-palmitoleoyl-[acyl-carrier protein] -> Cis-hexadec-9-enoyl-[acyl-carrier protein] (n-C16:1) + NAD+  (cytosol)
   Genes: WP_019999733.1

39. 3-oxoacyl-[acyl-carrier-protein] synthase (n-C18:1), EC 2.3.1.179
   H+ + Cis-hexadec-9-enoyl-[acyl-carrier protein] (n-C16:1) + Malonyl-[acyl-carrier protein] -> 3-oxo-cis-vacc-11-enoyl-[acyl-carrier protein] + Acyl carrier protein + CO2  (cytosol)
   Genes: WP_020001268.1 or WP_027360939.1 or WP_027360949.1 or WP_027360951.1 or WP_027361211.1 or WP_027361774.1

40. 3-oxoacyl-[acyl-carrier-protein] reductase (n-C18:1), EC 1.1.1.100
   3-oxo-cis-vacc-11-enoyl-[acyl-carrier protein] + H+ + NADPH -> (R)-3-hydroxy-cis-vacc-11-enoyl-[acyl-carrier protein] + NADP+  (cytosol)
   Genes: WP_020001267.1 or WP_034604079.1

41. 3-hydroxyacyl-[acyl-carrier-protein] dehydratase (n-C18:1), EC 4.2.1.61
   (R)-3-hydroxy-cis-vacc-11-enoyl-[acyl-carrier protein] -> H2O + Trans-3-cis-11-vacceoyl-[acyl-carrier protein]  (cytosol)
   Genes: WP_019999821.1

42. Enoyl-[acyl-carrier-protein] reductase (NADH) (n-C18:1), EC 1.3.1.9
   H+ + NADH + Trans-3-cis-11-vacceoyl-[acyl-carrier protein] -> NAD+ + Cis-octadec-11-enoyl-[acyl-carrier protein] (n-C18:1)  (cytosol)
   Genes: WP_019999733.1

43. Enoyl-[acyl-carrier-protein] reductase (NADPH) (n-C18:1), EC 1.3.1.10
   H+ + NADPH + Trans-3-cis-11-vacceoyl-[acyl-carrier protein] -> NADP+ + Cis-octadec-11-enoyl-[acyl-carrier protein] (n-C18:1)  (cytosol)
   Genes: WP_019999733.1

44. Acyl-[acyl-carrier-protein] synthetase  (n-C16:0), EC 6.2.1.20
   Acyl carrier protein + ATP + Hexadecanoate (n-C16:0) -> AMP + Palmitoyl-ACP (n-C16:0ACP) + Diphosphate  (cytosol)

45. Acyl-[acyl-carrier-protein] synthetase  (n-C16:1)
   Acyl carrier protein + ATP + Hexadecenoate (n-C16:1) -> AMP + Cis-hexadec-9-enoyl-[acyl-carrier protein] (n-C16:1) + Diphosphate  (cytosol)

46. Acyl-[acyl-carrier-protein] synthetase  (n-C18:0), EC 6.2.1.20
   Acyl carrier protein + ATP + Octadecanoate (n-C18:0) -> AMP + Octadecanoyl-ACP (n-C18:0ACP) + Diphosphate  (cytosol)

47. Acyl-[acyl-carrier-protein] synthetase  (n-C12:0), EC 6.2.1.
   Acyl carrier protein + ATP + Dodecanoate (n-C12:0) -> AMP + Dodecanoyl-ACP (n-C12:0ACP) + Diphosphate  (cytosol)

48. Enoyl-[acyl-carrier-protein] reductase (NADPH) (n-C16:1), EC 1.3.1.10
   H+ + NADPH + Trans-3-cis-9-palmitoleoyl-[acyl-carrier protein] -> Cis-hexadec-9-enoyl-[acyl-carrier protein] (n-C16:1) + NADP+  (cytosol)
   Genes: WP_019999733.1

49. Enoyl-[acyl-carrier-protein] reductase (NADPH) (n-C16:0), EC 1.3.1.10
   H+ + NADPH + Trans-Hexadec-2-enoyl-[acyl-carrier protein] -> NADP+ + Palmitoyl-ACP (n-C16:0ACP)  (cytosol)
   Genes: WP_019999733.1

50. Enoyl-[acyl-carrier-protein] reductase (NADPH) (n-C14:0), EC 2.3.1.86
   H+ + NADPH + Trans-Tetradec-2-enoyl-[acyl-carrier protein] -> Myristoyl-ACP (n-C14:0ACP) + NADP+  (cytosol)
   Genes: WP_019999733.1

51. Enoyl-[acyl-carrier-protein] reductase (NADPH) (n-C12:0), EC 2.3.1.86
   H+ + NADPH + Trans-Dodec-2-enoyl-[acyl-carrier protein] -> Dodecanoyl-ACP (n-C12:0ACP) + NADP+  (cytosol)
   Genes: WP_019999733.1

52. Enoyl-[acyl-carrier-protein] reductase (NADPH) (n-C10:0), EC 2.3.1.86
   H+ + NADPH + Trans-Dec-2-enoyl-[acyl-carrier protein] -> Decanoyl-ACP (n-C10:0ACP) + NADP+  (cytosol)
   Genes: WP_019999733.1

53. Trans-2-decenoyl-ACP isomerase
   Trans-Dec-2-enoyl-[acyl-carrier protein] <-> Cis-dec-3-enoyl-[acyl-carrier protein] (n-C10:1)  (cytosol)
   Genes: WP_019999821.1

54. 3-oxoacyl-[acyl-carrier-protein] synthase (n-C12:1), EC 2.3.1.41
   Cis-dec-3-enoyl-[acyl-carrier protein] (n-C10:1) + H+ + Malonyl-[acyl-carrier protein] -> 3-oxo-cis-dodec-5-enoyl-[acyl-carrier protein] + Acyl carrier protein + CO2  (cytosol)
   Genes: WP_020001268.1 or WP_027360939.1 or WP_027360951.1 or WP_027361211.1 or WP_027361774.1

55. 3-oxoacyl-[acyl-carrier-protein] reductase (n-C12:1), EC 1.1.1.100
   3-oxo-cis-dodec-5-enoyl-[acyl-carrier protein] + H+ + NADPH -> (R)-3-hydroxy-cis-dodec-5-enoyl-[acyl-carrier protein] + NADP+  (cytosol)
   Genes: WP_020001267.1 or WP_034604079.1

56. 3-hydroxyacyl-[acyl-carrier-protein] dehydratase (n-C12:1), EC 4.2.1.61
   (R)-3-hydroxy-cis-dodec-5-enoyl-[acyl-carrier protein] -> H2O + Trans-3-cis-5-dodecenoyl-[acyl-carrier protein]  (cytosol)
   Genes: WP_019999821.1

57. Enoyl-[acyl-carrier-protein] reductase (NADH) (n-C12:1), EC 1.3.1.9
   H+ + NADH + Trans-3-cis-5-dodecenoyl-[acyl-carrier protein] -> Cis-dodec-5-enoyl-[acyl-carrier protein] (n-C12:1) + NAD+  (cytosol)
   Genes: WP_019999733.1

58. 3-oxoacyl-[acyl-carrier-protein] synthase (n-C14:1), EC 2.3.1.41
   Cis-dodec-5-enoyl-[acyl-carrier protein] (n-C12:1) + H+ + Malonyl-[acyl-carrier protein] -> 3-oxo-cis-myristol-7-eoyl-[acyl-carrier protein] + Acyl carrier protein + CO2  (cytosol)
   Genes: WP_020001268.1 or WP_027360939.1 or WP_027360951.1 or WP_027361211.1 or WP_027361774.1

59. 3-oxoacyl-[acyl-carrier-protein] reductase (n-C14:1), EC 1.1.1.100
   3-oxo-cis-myristol-7-eoyl-[acyl-carrier protein] + H+ + NADPH -> (R)-3-hydroxy-cis-myristol-7-eoyl-[acyl-carrier protein] + NADP+  (cytosol)
   Genes: WP_020001267.1 or WP_034604079.1

60. 3-hydroxyacyl-[acyl-carrier-protein] dehydratase (n-C14:1), EC 4.2.1.61
   (R)-3-hydroxy-cis-myristol-7-eoyl-[acyl-carrier protein] -> H2O + Trans-3-cis-7-myristoleoyl-[acyl-carrier protein]  (cytosol)
   Genes: WP_019999821.1

61. Enoyl-[acyl-carrier-protein] reductase (NADH) (n-C14:1), EC 1.3.1.9
   H+ + NADH + Trans-3-cis-7-myristoleoyl-[acyl-carrier protein] -> NAD+ + Cis-tetradec-7-enoyl-[acyl-carrier protein] (n-C14:1)  (cytosol)
   Genes: WP_019999733.1

62. Enoyl-[acyl-carrier-protein] reductase (NADPH) (n-C14:1), EC 1.3.1.10
   H+ + NADPH + Trans-3-cis-7-myristoleoyl-[acyl-carrier protein] -> NADP+ + Cis-tetradec-7-enoyl-[acyl-carrier protein] (n-C14:1)  (cytosol)
   Genes: WP_019999733.1

63. Enoyl-[acyl-carrier-protein] reductase (NADPH) (n-C12:1), EC 1.3.1.10
   H+ + NADPH + Trans-3-cis-5-dodecenoyl-[acyl-carrier protein] -> Cis-dodec-5-enoyl-[acyl-carrier protein] (n-C12:1) + NADP+  (cytosol)
   Genes: WP_019999733.1

64. Enoyl-[acyl-carrier-protein] reductase (NADPH) (n-C8:0), EC 2.3.1.86
   H+ + NADPH + Trans-Oct-2-enoyl-[acyl-carrier protein] -> NADP+ + Octanoyl-ACP (n-C8:0ACP)  (cytosol)
   Genes: WP_019999733.1

65. Enoyl-[acyl-carrier-protein] reductase (NADPH) (n-C6:0), EC 2.3.1.86
   H+ + NADPH + Trans-Hex-2-enoyl-[acyl-carrier protein] -> Hexanoyl-ACP (n-C6:0ACP) + NADP+  (cytosol)
   Genes: WP_019999733.1

66. Enoyl-[acyl-carrier-protein] reductase (NADPH) (n-C4:0), EC 2.3.1.86
   But-2-enoyl-[acyl-carrier protein] + H+ + NADPH -> Butyryl-ACP (n-C4:0ACP) + NADP+  (cytosol)
   Genes: WP_019999733.1

67. D-alanine-D-alanine ligase (reversible), EC 6.3.2.4
   2 D-Alanine + ATP <-> ADP + D-Alanyl-D-alanine + H+ + Phosphate  (cytosol)
   Genes: WP_019999666.1 or WP_020000272.1 or WP_027361378.1 or WP_034603697.1

68. UDP-N-acetylmuramoyl-L-alanyl-D-glutamyl-meso-2,6-diaminopimeloyl-D-alanyl-D-alanine synthetase, EC 6.3.2.10
   D-Alanyl-D-alanine + ATP + UDP-N-acetylmuramoyl-L-alanyl-D-gamma-glutamyl-meso-2,6-diaminopimelate -> ADP + H+ + Phosphate + UDP-N-acetylmuramoyl-L-alanyl-D-glutamyl-meso-2,6-diaminopimeloyl-D-alanyl-D-alanine  (cytosol)
   Genes: WP_020000279.1

69. Phospho-N-acetylmuramoyl-pentapeptide-transferase (meso-2,6-diaminopimelate), EC 2.7.8.13
   Undecaprenyl phosphate + UDP-N-acetylmuramoyl-L-alanyl-D-glutamyl-meso-2,6-diaminopimeloyl-D-alanyl-D-alanine -> Undecaprenyl-diphospho-N-acetylmuramoyl-L-alanyl-D-glutamyl-meso-2,6-diaminopimeloyl-D-alanyl-D-alanine + UMP  (cytosol)
   Genes: WP_020000278.1

70. UDP-N-acetylglucosamine-N-acetylmuramyl-(pentapeptide)pyrophosphoryl-undecaprenol N-acetylglucosamine transferase, EC 2.4.1.227
   UDP-N-acetyl-D-glucosamine + Undecaprenyl-diphospho-N-acetylmuramoyl-L-alanyl-D-glutamyl-meso-2,6-diaminopimeloyl-D-alanyl-D-alanine -> H+ + Undecaprenyl-diphospho-N-acetylmuramoyl-(N-acetylglucosamine)-L-ala-D-glu-meso-2,6-diaminopimeloyl-D-ala-D-ala + UDP  (cytosol)
   Genes: WP_027361754.1

71. Fatty-acid-CoA ligase (decanoate transport via vectoral Co-A coupling)
   ATP [cytosol] + CoA [cytosol] + Decanoate (n-C10:0) [periplasm] + H+ [periplasm] -> AMP [cytosol] + Decanoyl-CoA (n-C10:0CoA) [cytosol] + H+ [cytosol] + Diphosphate [cytosol]
   Genes: WP_020000900.1 or WP_020000947.1

72. Fatty-acid-CoA ligase (dodecanoate transport via vectoral Co-A coupling)
   ATP [cytosol] + CoA [cytosol] + Dodecanoate (n-C12:0) [periplasm] + H+ [periplasm] -> AMP [cytosol] + Dodecanoyl-CoA (n-C12:0CoA) [cytosol] + H+ [cytosol] + Diphosphate [cytosol]
   Genes: WP_020000900.1 or WP_020000947.1

73. Fatty-acid-CoA thioesterase (dodecanoate), EC 3.1.2.2
   Dodecanoyl-CoA (n-C12:0CoA) + H2O -> CoA + Dodecanoate (n-C12:0) + H+  (cytosol)

74. Fatty-acid-CoA ligase (tetradecanoate transport via vectoral Co-A coupling)
   ATP [cytosol] + CoA [cytosol] + H+ [periplasm] + Tetradecanoate (n-C14:0) [periplasm] -> AMP [cytosol] + H+ [cytosol] + Diphosphate [cytosol] + Tetradecanoyl-CoA (n-C14:0CoA) [cytosol]
   Genes: WP_020000900.1 or WP_020000947.1

75. Fatty-acid-CoA thioesterase (tetradecanoate), EC 3.1.2.2
   H2O + Tetradecanoyl-CoA (n-C14:0CoA) -> CoA + H+ + Tetradecanoate (n-C14:0)  (cytosol)
   Genes: WP_020000910.1

76. Fatty-acid-CoA ligase (tetradecenoate transport via vectoral Co-A coupling)
   ATP [cytosol] + CoA [cytosol] + H+ [periplasm] + Tetradecenoate (n-C14:1) [periplasm] -> AMP [cytosol] + H+ [cytosol] + Diphosphate [cytosol] + Tetradecenoyl-CoA (n-C14:1CoA) [cytosol]
   Genes: WP_020000900.1 or WP_020000947.1

77. Fatty-acid-CoA thioesterase (tetradecenoate)
   H2O + Tetradecenoyl-CoA (n-C14:1CoA) -> CoA + H+ + Tetradecenoate (n-C14:1)  (cytosol)

78. Fatty-acid-CoA ligase (hexadecanoate transport via vectoral Co-A coupling)
   ATP [cytosol] + CoA [cytosol] + H+ [periplasm] + Hexadecanoate (n-C16:0) [periplasm] -> AMP [cytosol] + H+ [cytosol] + Palmitoyl-CoA (n-C16:0CoA) [cytosol] + Diphosphate [cytosol]
   Genes: WP_020000900.1 or WP_020000947.1

79. Fatty-acid-CoA thioesterase (hexadecanoate), EC 3.1.2.22
   H2O + Palmitoyl-CoA (n-C16:0CoA) -> CoA + H+ + Hexadecanoate (n-C16:0)  (cytosol)
   Genes: WP_020000910.1

80. Fatty-acid-CoA ligase (hexadecenoate transport via vectoral Co-A coupling)
   ATP [cytosol] + CoA [cytosol] + H+ [periplasm] + Hexadecenoate (n-C16:1) [periplasm] -> AMP [cytosol] + H+ [cytosol] + Hexadecenoyl-CoA (n-C16:1CoA) [cytosol] + Diphosphate [cytosol]
   Genes: WP_020000900.1 or WP_020000947.1

81. Fatty-acid-CoA thioesterase (hexadecenoate)
   H2O + Hexadecenoyl-CoA (n-C16:1CoA) -> CoA + H+ + Hexadecenoate (n-C16:1)  (cytosol)
   Genes: WP_020000910.1

82. Fatty-acid-CoA ligase (octadecanoate transport via vectoral Co-A coupling)
   ATP [cytosol] + CoA [cytosol] + H+ [periplasm] + Octadecanoate (n-C18:0) [periplasm] -> AMP [cytosol] + H+ [cytosol] + Diphosphate [cytosol] + Stearoyl-CoA (n-C18:0CoA) [cytosol]
   Genes: WP_020000900.1 or WP_020000947.1

83. Fatty-acid-CoA thioesterase (octadecanoate), EC 3.1.2.2
   H2O + Stearoyl-CoA (n-C18:0CoA) -> CoA + H+ + Octadecanoate (n-C18:0)  (cytosol)

84. Fatty-acid-CoA ligase (octadecenoate transport via vectoral Co-A coupling)
   ATP [cytosol] + CoA [cytosol] + H+ [periplasm] + Octadecenoate (n-C18:1) [periplasm] -> AMP [cytosol] + H+ [cytosol] + Octadecenoyl-CoA (n-C18:1CoA) [cytosol] + Diphosphate [cytosol]
   Genes: WP_020000900.1 or WP_020000947.1

85. Fatty-acid-CoA ligase (hexanoate transport via vectoral Co-A coupling)
   ATP [cytosol] + CoA [cytosol] + H+ [periplasm] + Hexanoate (n-C6:0) [periplasm] -> AMP [cytosol] + H+ [cytosol] + Hexanoyl-CoA (n-C6:0CoA) [cytosol] + Diphosphate [cytosol]
   Genes: WP_020000900.1 or WP_020000947.1

86. Fatty-acid-CoA ligase (octanoate transport via vectoral Co-A coupling)
   ATP [cytosol] + CoA [cytosol] + H+ [periplasm] + Octanoate (n-C8:0) [periplasm] -> AMP [cytosol] + H+ [cytosol] + Octanoyl-CoA (n-C8:0CoA) [cytosol] + Diphosphate [cytosol]
   Genes: WP_020000900.1 or WP_020000947.1

87. Glucosamine-1-phosphate N-acetyltransferase, EC 2.3.1.157
   Acetyl-CoA + D-Glucosamine 1-phosphate -> N-Acetyl-D-glucosamine 1-phosphate + CoA + H+  (cytosol)
   Genes: WP_027361282.1 or WP_027361963.1

88. UDP-N-acetylglucosamine diphosphorylase, EC 2.7.7.23
   N-Acetyl-D-glucosamine 1-phosphate + H+ + UTP -> Diphosphate + UDP-N-acetyl-D-glucosamine  (cytosol)
   Genes: WP_027361282.1 or WP_027361963.1

89. UDP-N-acetylglucosamine 1-carboxyvinyltransferase, EC 2.5.1.7
   Phosphoenolpyruvate + UDP-N-acetyl-D-glucosamine -> Phosphate + UDP-N-acetyl-3-O-(1-carboxyvinyl)-D-glucosamine  (cytosol)
   Genes: WP_019999532.1

90. UDP-N-acetylenolpyruvoylglucosamine reductase, EC 1.3.1.98
   H+ + NADPH + UDP-N-acetyl-3-O-(1-carboxyvinyl)-D-glucosamine -> NADP+ + UDP-N-acetylmuramate  (cytosol)
   Genes: WP_027361756.1

91. UDP-N-acetylmuramoyl-L-alanine synthetase, EC 6.3.2.8
   L-Alanine + ATP + UDP-N-acetylmuramate -> ADP + H+ + Phosphate + UDP-N-acetylmuramoyl-L-alanine  (cytosol)
   Genes: WP_027361755.1

92. UDP-N-acetylmuramoyl-L-alanyl-D-glutamate synthetase, EC 6.3.2.9
   ATP + D-Glutamate + UDP-N-acetylmuramoyl-L-alanine -> ADP + H+ + Phosphate + UDP-N-acetylmuramoyl-L-alanyl-D-glutamate  (cytosol)
   Genes: WP_027361752.1

93. UDP-N-acetylmuramoyl-L-alanyl-D-glutamyl-meso-2,6-diaminopimelate synthetase, EC 6.3.2.13
   Meso-2,6-Diaminoheptanedioate + ATP + UDP-N-acetylmuramoyl-L-alanyl-D-glutamate -> ADP + H+ + Phosphate + UDP-N-acetylmuramoyl-L-alanyl-D-gamma-glutamyl-meso-2,6-diaminopimelate  (cytosol)
   Genes: WP_020000280.1

94. Alpha-D-glucose cytidylyltransferase, EC 2.7.7.33
   CTP + D-Glucose 1-phosphate + H+ <-> Diphosphate + CDP-glucose  (cytosol)

95. CDP glucose 4 6 dehydratase, EC 4.2.1.45
   CDP-glucose -> H2O + CDP-4-dehydro-6-deoxy-D-glucose  (cytosol)

96. CDP 4 dehydro 6 deoxyglucose reductase
   H+ + NADH + CDP-4-dehydro-6-deoxy-D-glucose -> H2O + NAD+ + CDP-4-dehydro-3-6-dideoxy-D-glucose  (cytosol)

97. CDP abequose synthase
   H+ + NADH + CDP-4-dehydro-3-6-dideoxy-D-glucose -> NAD+ + CDP-abequose  (cytosol)

98. Glucose-1-phosphate thymidylyltransferase, EC 2.7.7.24
   DTTP + D-Glucose 1-phosphate + H+ -> DTDPglucose + Diphosphate  (cytosol)
   Genes: WP_027361262.1

99. DTDPglucose 4,6-dehydratase, EC 4.2.1.46
   DTDPglucose -> DTDP-4-dehydro-6-deoxy-D-glucose + H2O  (cytosol)
   Genes: WP_027361080.1

100. DTDP-4-dehydrorhamnose 3,5-epimerase, EC 5.1.3.13
   DTDP-4-dehydro-6-deoxy-D-glucose -> DTDP-4-dehydro-6-deoxy-L-mannose  (cytosol)

101. DTDP-4-dehydrorhamnose reductase, EC 1.1.1.133
   DTDP-4-dehydro-6-deoxy-L-mannose + H+ + NADPH -> DTDP-L-rhamnose + NADP+  (cytosol)

102. UTP-glucose-1-phosphate uridylyltransferase (irreversible), EC 2.7.7.9
   D-Glucose 1-phosphate + H+ + UTP -> Diphosphate + UDPglucose  (cytosol)
   Genes: WP_027361230.1 or WP_081662936.1

103. UDPglucose 6-dehydrogenase, EC 1.1.1.22
   H2O + 2 NAD+ + UDPglucose -> 3 H+ + 2 NADH + UDP-D-glucuronate  (cytosol)
   Genes: WP_027361019.1

104. Glutamine-fructose-6-phosphate transaminase, EC 2.6.1.16
   D-Fructose 6-phosphate + L-Glutamine -> D-Glucosamine 6-phosphate + L-Glutamate  (cytosol)
   Genes: WP_020000798.1

105. Phosphoglucosamine mutase, EC 5.4.2.10
   D-Glucosamine 1-phosphate <-> D-Glucosamine 6-phosphate  (cytosol)
   Genes: WP_027361231.1 or WP_027362254.1

106. Glutamate racemase, EC 5.1.1.3
   D-Glutamate <-> L-Glutamate  (cytosol)
   Genes: WP_020000744.1

107. O-antigen Acetyl-Transferase
   Acetyl-CoA + Undecaprenyl diphosphate galactose-rhamnose-mannose-abequose -> CoA + Undecaprenyl diphosphate galactose-rhamnose-mannose-abequose-acetyl  (cytosol)

108. Undecaprenyl-diphosphatase
   H2O + Undecaprenyl diphosphate -> H+ + Phosphate + Undecaprenyl phosphate  (cytosol)
   Genes: WP_020001639.1

109. GDP-mannose phyrophosphatase, EC 3.6.1.21
   GDP-D-mannose + H2O -> GMP + 2 H+ + D-Mannose 1-phosphate  (cytosol)

110. Mannose-1-phosphate guanylyltransferase (GDP), EC 2.7.7.22
   GDP + H+ + D-Mannose 1-phosphate -> GDP-D-mannose + Phosphate  (cytosol)
   Genes: WP_027361963.1

Genes: WP_019999821.1, WP_020001267.1, WP_034604079.1, WP_020001268.1, WP_027360939.1, WP_027360949.1, WP_027360951.1, WP_027361211.1, WP_027361774.1, WP_051176879.1, WP_019999666.1, WP_020000272.1, WP_027361378.1, WP_034603697.1, WP_019999733.1, WP_020000910.1, WP_020000900.1, WP_020000947.1, WP_027361282.1, WP_027361963.1, WP_027361262.1, WP_027361230.1, WP_081662936.1, WP_020000798.1, WP_020000744.1, WP_020000278.1, WP_027361231.1, WP_027362254.1, WP_027361080.1, WP_020000280.1, WP_019999532.1, WP_027361754.1, WP_027361752.1, WP_027361755.1, WP_027361756.1, WP_020001639.1, WP_027361019.1, WP_020000279.1

Subsystem: Cell Envelope Biosynthesis